Pathway: Phototransduction - fly - Drosophila grimshawi
KEGG pathway dgr04745
Organism: Drosophila grimshawi (Eukaryotes > Animals > Insects > Diptera)
The steps and any description are KEGG's general ones. This genome's genes are matched to them by orthology.
Class: Organismal Systems > Sensory system

[Interactions and regulation (reference wiring, genes placed by orthology)]
- ninaE activates Galphaq group (Galphaq, Gbeta76C, 6559585 [GNAQ], 6566448 [GNG13]).
- Galphaq group activates Plc21C/norpA.
- Plc21C/norpA activates Diacylglycerol and D-myo-Inositol 1,4,5-trisphosphate.
- Arachidonate activates trp.
- Calcium cation acts indirectly on trp.
- ninaE binds (3R)-11-cis-3-Hydroxyretinal/(3S)-11-cis-3-Hydroxyretinal.
- ninaE binds (3R)-all-trans-3-Hydroxyretinal/(3S)-all-trans-3-Hydroxyretinal.

[Genes]
- ninaE (6567931): opsin Rh1 [K13802]
- 6559585: G protein alpha q subunit [K04634]
- Galphaq (6559738): G protein alpha q subunit [K04634]
- Gbeta76C (6558031): guanine nucleotide-binding protein subunit beta-2 [K07972]
- 6566448: guanine nucleotide-binding protein subunit gamma-e [K04547]
- Plc21C (6562523): 1-phosphatidylinositol 4,5-bisphosphate phosphodiesterase classes I and II isoform X1 [K05858; EC 3.1.4.11]
- norpA (6565597): 1-phosphatidylinositol 4,5-bisphosphate phosphodiesterase isoform X1 [K05858; EC 3.1.4.11]
- trp (6568468): transient receptor potential protein [K04967]
